S-(6-hydroxy-4-methylhexan-4-yl)-L-cysteinylglycine degradation in Minicystis rosea
Subsystem of Minicystis-rosea (paromita98/RECONSTRUCTION-OF-GENOME-SCALE-METABOLIC-MODEL), a genome-scale metabolic model of Minicystis rosea. It holds 7 reactions and 4 genes.

1. L-Cysteine hydrogen-sulfide-lyase (deaminating; pyruvate-forming), EC 4.4.1.1, 4.2.1.15
   H2O + L-Cysteine -> Pyruvate + H+ + NH3 + H2S  (cytosol)
   Genes: NZ_CP016211_1_13110955_13112073 or NZ_CP016211_1_5854424_5853300 or NZ_CP016211_1_9804865_9805869

2. L-Cystine L-Cysteine-lyase (deaminating), EC 4.4.1.1, 4.2.1.15
   H2O + L-Cystine <-> Pyruvate + NH3 + Thiocysteine  (cytosol)
   Genes: NZ_CP016211_1_13110955_13112073 or NZ_CP016211_1_5854424_5853300 or NZ_CP016211_1_9804865_9805869

3. Cystathionine L-homocysteine-lyase (deaminating), EC 4.4.1.13, 4.4.1.6, 4.4.1.8
   H2O + Cystathionine -> Pyruvate + NH3 + Homocysteine  (cytosol)
   Genes: NZ_CP016211_1_13110910_13112079

4. Selenocystathionine L-homocysteine-lyase (deaminating), EC 4.4.1.13, 4.4.1.6, 4.4.1.8
   H2O + Selenocystathionine -> Pyruvate + NH3 + Selenohomocysteine  (cytosol)
   Genes: NZ_CP016211_1_13110910_13112079

5. S-Alkyl-L-cysteine alkylthiol-lyase (deaminating), EC 4.4.1.13, 4.4.1.6, 4.4.1.8
   H+ + H2O + S-Alkyl-L-cysteine -> Pyruvate + NH3 + Alkyl thiol  (cytosol)
   Genes: NZ_CP016211_1_13110910_13112079

6. RS-CH2-CH(NH3+)COO- thiol-lyase (deaminating), EC 4.4.1.13, 4.4.1.6, 4.4.1.8
   H+ + H2O + S-Aryl-L-cysteine -> Pyruvate + NH3 + RSH  (cytosol)
   Genes: NZ_CP016211_1_13110910_13112079

7. L-cystathionine L-homocysteine-lyase (deaminating; pyruvate-forming), EC 4.4.1.13, 4.4.1.6, 4.4.1.8
   H2O + (2R)-2-azaniumyl-4-{[(2R)-2-azaniumyl-2-carboxylatoethyl]sulfanyl}butanoate -> Pyruvate + NH3 + Homocysteine  (cytosol)
   Genes: NZ_CP016211_1_13110910_13112079